Organism: Pseudoduganella albidiflava DSM 17472, genome GCF_004322755.1 (Betaproteobacteria); 6 of 37 orthologous groups of one pathway present.

- FlgN, Flagellar biosynthesis/type III secretory pathway chaperone FlgN (COG3418): EYF70_RS04420 (WP_131144319.1, 155 aa)
- MltE, Lytic murein transglycosylase or regulatory protein (may contain LysM/invasin domain), includes type III secretion system proteins IagB/IpgF/YsaH (COG0741): EYF70_RS02060 (WP_131143909.1, 211 aa), EYF70_RS17885 (WP_229420438.1, 448 aa), EYF70_RS20005 (WP_131146985.1, 312 aa), EYF70_RS27195 (WP_131148153.1, 667 aa), EYF70_RS27850 (WP_131148272.1, 284 aa)
- SctL, Flagellar biosynthesis/Type III secretion system stator protein FliH/YscL/OrgB/HrpE, SctL family (COG1317): EYF70_RS04555 (WP_229420701.1, 255 aa), EYF70_RS09630 (WP_131145205.1, 231 aa)
- SctN, Flagellar biosynthesis/Type III secretion system ATPase FliI/YscN/InvC/EscN, SctN family (COG1157): EYF70_RS04550 (WP_131144343.1, 469 aa), EYF70_RS09625 (WP_131145204.1, 436 aa)
- SctQ, Flagellar biosynthesis/Type III secretion system protein FliN/YscQ/SpaO/HrcQ, SctQ family (COG1886): EYF70_RS04520 (WP_131144337.1, 138 aa), EYF70_RS09655 (WP_229420894.1, 107 aa)
- YlqH, Type III secretion system substrate exporter, FlhB-like (COG2257): EYF70_RS04580 (WP_131144348.1, 118 aa)
Not found in this genome: LcrH (COG6021), LcrQ (COG6030), SctA (COG6009), SctB (COG6010), SctD (COG6011), SctE (COG5613), SctF (COG6012), SctG (COG3126), SctI (COG6013), SctJ (COG4669), SctK (COG6014), SctO (COG6015), SctP (COG6016), SctR (COG4790), SctS (COG4794), SctT (COG4791), SctU (COG4792), SctV (COG4789), SctW (COG6017), SycN (COG6023), TyeA (COG6024), YopE (COG6025), YopH (COG5599), YopM (COG4886), YopP (COG6026), YopR (COG6028), YopT (COG6029), YscB (COG6020), YscE (COG6019), YscG (COG6018), YscX (COG6022)

Pathway or system: Type III secretion system.
